superpathway of anthocyanin biosynthesis (from cyanidin and cyanidin 3-O-glucoside)

Organism: Zea mays CML228
Source: MaizeGDB_E2P2_CML228 E2P2 pathway table (computationally predicted pathway/genome database)
The source copy stores no step order; order and directions below are inferred from shared metabolites.

Identifier: PWY-5313
Pathway class: Anthocyanin Biosynthesis
Linked pathways: cyanidin -> anthocyanin biosynthesis
Evidence in the reference record: author statement

Summary (from the reference record of this pathway):
General background: The superpathway of anthocyanin biosynthesis that originates from cyanidin and cyanidin 3-O-glucoside comprises the formation of compounds such as rose anthocyanin, anthocyanidin sophoroside and shisonin. Those anthocyanins are flower pigments that contribute to a wide variation of colors in many species representing various structures that range from simple anthocyanin diglucosides to more complex polyacylated anthocyanins. Rose anthocyanins are based on the simple structure of cyanidin 3,5-diglucoside. This anthocyanin is obviously potent enough to provide the wide spectrum of colors found in roses. Like the anthocyanidin 3-glucoside in other plants (compare anthocyanin biosynthesis, anthocyanin biosynthesis (delphinidin 3-O-glucoside)) the anthocyanidin 3,5-diglucoside constitutes the first stable anthocyanin in roses and contributes to its solubility in the vacuole [PMID 11960739]. Insofar the pathway described here is unique to the rose family. Antocyanidins often occur as sophoroside, i.e. a diglucoside that consists of glucose attached to the 2''-O-position of the 3-O-glucose moiety of anthocyanidins. The anthocyanidin that confers the bright blue color to Ipomoea nil (a member of the Convolvulacea) is a sophoroside that forms a complex with several caffeoyl residues, known as Wedding Bells Anthocyanin (HBA). Reddish-brown flowers of dusky mutants of Ipomoea nil contain Heavenly Blue Antocyanin (WBA) representing the most favorite flower hue for Japanese floriculturists [PMID 15842621]. Shisonin, a mono-malonylated anthocyanin, has been found in high amounts in Labiatae. Together with the bi-malonylated anthocyanin salvianin (salvianin biosynthesis) shisonin constitutes a major flower pigment in that genus [PMID 11809447]. Both anthocyanins occur predominantly in different species, i.e. shisonin in Perilla [PMID 12590125] and salvianin in Salvia and share key enzymatic steps of their respective biosyntheses comprising glucosylation and aromatic and aliphatic acylation. About the pathways: Rose anthocyanin The formation of cyanidin 3,5-diglucoside in roses is catalyzed by a distinctive enzyme that is able to glucosylate both the flavonoid A-ring 5-O-position and the 3-O-position of the flavonoid C-ring. In contrast to the two single glucosyltransferases involved in the generation of anthocyanin 3,5-diglucoside in other plants this unique enzyme possesses both catalytic activities and also changes the order of glucosylation [PMID 15944692]. The first intermediate in this pathway is the unstable anthocyanidin-5-O-glucoside which is subsequently further glucosylated to form the stable cyanidin 3,5-diglucoside. Anthocyanin sophoroside The crucial step in the formation of anthocyanidin sophoroside as precursors for HBA and WBA in Ipomoea is catalyzed by the anthocyanidin 3-O-glucoside 2-O''-glucosyltransferase (3GGT). The enzyme adds glucose to anthocyanidin 3-glucosides at the 2''-O-position of the glucose moiety forming the corresponding sophorosides. Although the enzyme accepts all three major anthocyanidin 3-O-glucoside, anthocyanidin 3,5-diglucoside are not suitable substrates for the 3GGT [PMID 15842621]. Shisonin The formation of shisonin, the precursor for the aliphatic acylation with malonyl-CoA to form malonylshisonin is carried out by 3-aromatic acylation of cyanindin 3-O-glucoside with p-coumaric acid [PMID 10845463] followed by the 5-O-glucosylation of the anthocyanin. The exact biosynthetic route towards shisonin is still a matter of debate and the actual succession of 5-O-glucosylation and 3-O-acylation remains to be demonstrated. The anthocyanin-5-O-glucoside-6'''-O-malonyltransferase [PMID 12578391] that produces malonylshisonin expresses a high affinity towards both pelargonidin (salvianin biosynthesis) and cyanidin (shisonin biosynthesis) derived anthocyanidin intermediates forming the corresponding aromatic and aliphatic acylated compounds.

Steps:
1. cyanidin + UDP-α-D-glucose => cyanidin-3-O-β-D-glucoside + UDP + H+ (EC 2.4.1.115; RXN1F-775)
   enzyme: anthocyanidin 3-O-glucosyltransferase, encoded by Zm00022ab109070, Zm00022ab199370, Zm00022ab199440, Zm00022ab283810, Zm00022ab328160, Zm00022ab379770
2. cyanidin-3-O-β-D-glucoside + UDP-α-D-glucose => cyanidin 3,5-di-O-β-D-glucoside + UDP (EC 2.4.1.298; RXN-8169)
   enzyme: anthocyanidin 3-O-glucoside 5-O-glucosyltransferase, encoded by Zm00022ab199280, Zm00022ab391140, Zm00022ab391150
3. (E)-4-coumaroyl-CoA + cyanidin-3-O-β-D-glucoside => cyanidin 3-(p-coumaroyl)-glucoside + coenzyme A (EC 2.3.1.215; RXN-8204)
   enzyme: anthocyanidin 3-O-glucoside 6''-O-acyltransferase, encoded by Zm00022ab275620
   follows step 1

Genes (10): Zm00022ab109070, Zm00022ab199370, Zm00022ab199440, Zm00022ab283810, Zm00022ab328160, Zm00022ab379770, Zm00022ab199280, Zm00022ab391140, Zm00022ab391150, Zm00022ab275620
